UDP-alpha-D-glucuronate biosynthesis in Thermus thermamylovorans

Class: Nucleotide-sugar biosynthesis. Proteins placed by automatic annotation (unreviewed entries).

Sub-pathway: UDP-alpha-D-glucuronate from UDP-alpha-D-glucose
Step 1 of 1: UDP-glucose 6-dehydrogenase (EC 1.1.1.22). Genes: ETP66_01315 (A0A4Q9B789)
  UDP-alpha-D-glucose + 2 NAD(+) + H2O = UDP-alpha-D-glucuronate + 2 NADH + 3 H(+) [RHEA:23596]
